Protoheme biosynthesis in Saliniradius amylolyticus

Class: Porphyrin-containing compound metabolism. Proteins placed by automatic annotation (unreviewed entries).

Sub-pathway: protoheme from protoporphyrin-IX
Step 1 of 1: protoporphyrin ferrochelatase (EC 4.98.1.1); coproporphyrin ferrochelatase (EC 4.99.1.9). Genes: hemH (HMF8227_02638, A0A2S2E780)
  heme b + 2 H(+) = protoporphyrin IX + Fe(2+) [RHEA:22584]
  Fe-coproporphyrin III + 2 H(+) = coproporphyrin III + Fe(2+) [RHEA:49572]

Not placed at a step:
Other members. Genes: HMF8227_02892 (A0A2S2E808)
